Propanoyl-CoA degradation in Sphingobium jiangsuense

Class: Metabolic intermediate metabolism. Proteins placed by automatic annotation (unreviewed entries).

Sub-pathway: succinyl-CoA from propanoyl-CoA
Step 1 of 3: propionyl-CoA carboxylase (EC 6.4.1.3). Genes: GGR43_003188 (A0A7W6BPN2)
  propanoyl-CoA + hydrogencarbonate + ATP = (S)-methylmalonyl-CoA + ADP + phosphate + H(+) [RHEA:23720]
